L-isoleucine biosynthesis in Rhodoglobus vestalii

Class: Amino-acid biosynthesis. Proteins placed by automatic annotation (unreviewed entries).

Sub-pathway: L-isoleucine from 2-oxobutanoate
Step 1 of 4: acetolactate synthase (EC 2.2.1.6). Genes: FB472_2475 (A0A8H2K9W8), FB472_2474 (A0A8H2KCT7)
  2 pyruvate + H(+) = (2S)-2-acetolactate + CO2 [RHEA:25249]
Step 2 of 4: ketol-acid reductoisomerase (NADP(+)) (EC 1.1.1.86); ketol-acid reductoisomerase [NAD(P)(+)] (EC 1.1.1.383). Genes: ilvC (FB472_2476, A0A8H2K8I3)
  (2R)-2,3-dihydroxy-3-methylbutanoate + NADP(+) = (2S)-2-acetolactate + NADPH + H(+) [RHEA:22068]
  (2R,3R)-2,3-dihydroxy-3-methylpentanoate + NADP(+) = (S)-2-ethyl-2-hydroxy-3-oxobutanoate + NADPH + H(+) [RHEA:13493]
Step 3 of 4: dihydroxy-acid dehydratase (EC 4.2.1.9). Genes: ilvD (FB472_2473, A0A8H2K656)
  (2R)-2,3-dihydroxy-3-methylbutanoate = 3-methyl-2-oxobutanoate + H2O [RHEA:24809]
  (2R,3R)-2,3-dihydroxy-3-methylpentanoate = (S)-3-methyl-2-oxopentanoate + H2O [RHEA:27694]
Step 4 of 4: branched-chain-amino-acid transaminase (EC 2.6.1.42). Genes: FB472_2484 (A0A8H2KAU9)
  L-valine + 2-oxoglutarate = 3-methyl-2-oxobutanoate + L-glutamate [RHEA:24813]
  L-isoleucine + 2-oxoglutarate = (S)-3-methyl-2-oxopentanoate + L-glutamate [RHEA:24801]
  L-leucine + 2-oxoglutarate = 4-methyl-2-oxopentanoate + L-glutamate [RHEA:18321]
